# FANhyb_rscf00000900.1.g00002.1 targets

Organism: Fragaria x ananassa
Source: PlantRegMap
Method: promoter scan with the factor's binding motif, no further support

Genes with the motif in their promoter (482):
FANhyb_rscf00000294.1.g00011.1, FANhyb_rscf00001448.1.g00002.1, FANhyb_rscf00000745.1.g00003.1, FANhyb_rscf00000396.1.g00005.1, FANhyb_rscf00000350.1.g00006.1, FANhyb_icon00017373_a.1.g00001.1, FANhyb_icon00022624_a.1.g00001.1, FANhyb_rscf00001750.1.g00002.1, FANhyb_rscf00001436.1.g00001.1, FANhyb_rscf00000762.1.g00004.1, FANhyb_rscf00000927.1.g00001.1, FANhyb_rscf00003928.1.g00001.1, FANhyb_rscf00003353.1.g00001.1, FANhyb_icon00025953_a.1.g00001.1, FANhyb_rscf00000454.1.g00001.1, FANhyb_icon00019045_a.1.g00001.1, FANhyb_rscf00000041.1.g00031.1, FANhyb_rscf00001030.1.g00001.1, FANhyb_rscf00001383.1.g00002.1, FANhyb_rscf00000404.1.g00011.1, FANhyb_rscf00004420.1.g00001.1, FANhyb_rscf00005816.1.g00001.1, FANhyb_rscf00000617.1.g00002.1, FANhyb_icon00005888_a.1.g00001.1, FANhyb_icon00002453_a.1.g00001.1,
FANhyb_rscf00000954.1.g00001.1, FANhyb_rscf00002628.1.g00001.1, FANhyb_icon00002382_a.1.g00001.1, FANhyb_icon19052383_s.1.g00001.1, FANhyb_icon00020055_a.1.g00001.1, FANhyb_rscf00000990.1.g00006.1, FANhyb_icon00044839_a.1.g00001.1, FANhyb_rscf00002902.1.g00001.1, FANhyb_rscf00000193.1.g00008.1, FANhyb_icon00003996_a.1.g00001.1, FANhyb_rscf00006911.1.g00001.1, FANhyb_rscf00000173.1.g00015.1, FANhyb_rscf00001284.1.g00001.1, FANhyb_rscf00006707.1.g00001.1, FANhyb_rscf00000080.1.g00019.1, FANhyb_rscf00000893.1.g00001.1, FANhyb_rscf00002056.1.g00001.1, FANhyb_rscf00002808.1.g00001.1, FANhyb_rscf00005289.1.g00001.1, FANhyb_rscf00001085.1.g00003.1, FANhyb_rscf00001229.1.g00002.1, FANhyb_rscf00002894.1.g00003.1, FANhyb_rscf00000114.1.g00004.1, FANhyb_icon00008453_a.1.g00001.1, FANhyb_icon00007949_a.1.g00001.1,
FANhyb_icon00000513_a.1.g00001.1, FANhyb_rscf00003945.1.g00001.1, FANhyb_rscf00000775.1.g00005.1, FANhyb_icon00005086_a.1.g00001.1, FANhyb_rscf00007089.1.g00001.1, FANhyb_rscf00000502.1.g00004.1, FANhyb_rscf00000323.1.g00008.1, FANhyb_rscf00000029.1.g00006.1, FANhyb_rscf00004253.1.g00001.1, FANhyb_rscf00002677.1.g00003.1, FANhyb_icon00001732_a.1.g00001.1, FANhyb_rscf00006156.1.g00001.1, FANhyb_rscf00000436.1.g00005.1, FANhyb_rscf00007260.1.g00001.1, FANhyb_rscf00004668.1.g00001.1, FANhyb_icon00005292_a.1.g00001.1, FANhyb_rscf00000270.1.g00005.1, FANhyb_rscf00000330.1.g00004.1, FANhyb_rscf00000216.1.g00014.1, FANhyb_icon00006921_a.1.g00001.1, FANhyb_rscf00000383.1.g00008.1, FANhyb_rscf00000188.1.g00006.1, FANhyb_rscf00006323.1.g00001.1, FANhyb_rscf00000082.1.g00005.1, FANhyb_rscf00004968.1.g00001.1,
FANhyb_icon00038362_a.1.g00001.1, FANhyb_icon00019880_a.1.g00002.1, FANhyb_rscf00003029.1.g00001.1, FANhyb_rscf00001689.1.g00001.1, FANhyb_icon00002609_a.1.g00001.1, FANhyb_icon00006507_a.1.g00001.1, FANhyb_rscf00006183.1.g00001.1, FANhyb_icon00003545_a.1.g00001.1, FANhyb_rscf00002262.1.g00001.1, FANhyb_icon00003621_a.1.g00001.1, FANhyb_rscf00000006.1.g00030.1, FANhyb_rscf00003804.1.g00001.1, FANhyb_rscf00000058.1.g00017.1, FANhyb_icon00001248_a.1.g00001.1, FANhyb_rscf00004782.1.g00001.1, FANhyb_icon00000989_a.1.g00001.1, FANhyb_rscf00001343.1.g00001.1, FANhyb_rscf00006953.1.g00001.1, FANhyb_rscf00000091.1.g00017.1, FANhyb_icon00008598_a.1.g00001.1, FANhyb_icon00011786_a.1.g00001.1, FANhyb_rscf00001291.1.g00003.1, FANhyb_rscf00006799.1.g00001.1, FANhyb_rscf00000182.1.g00009.1, FANhyb_rscf00001894.1.g00001.1,
FANhyb_rscf00000919.1.g00002.1, FANhyb_rscf00000282.1.g00010.1, FANhyb_rscf00001035.1.g00003.1, FANhyb_icon20424653_s.1.g00001.1, FANhyb_rscf00002006.1.g00001.1, FANhyb_rscf00002321.1.g00003.1, FANhyb_rscf00000465.1.g00005.1, FANhyb_rscf00001834.1.g00001.1, FANhyb_rscf00000212.1.g00022.1, FANhyb_rscf00000353.1.g00010.1, FANhyb_icon00010988_a.1.g00001.1, FANhyb_rscf00002289.1.g00002.1, FANhyb_rscf00004733.1.g00001.1, FANhyb_rscf00001792.1.g00001.1, FANhyb_rscf00000336.1.g00012.1, FANhyb_rscf00000278.1.g00003.1, FANhyb_icon00034833_a.1.g00001.1, FANhyb_rscf00000031.1.g00037.1, FANhyb_rscf00000007.1.g00023.1, FANhyb_rscf00000876.1.g00003.1, FANhyb_rscf00001205.1.g00001.1, FANhyb_rscf00003458.1.g00001.1, FANhyb_icon00009118_a.1.g00001.1, FANhyb_icon00003248_a.1.g00001.1, FANhyb_rscf00007443.1.g00001.1,
FANhyb_rscf00000630.1.g00003.1, FANhyb_rscf00000230.1.g00011.1, FANhyb_rscf00000447.1.g00005.1, FANhyb_rscf00000178.1.g00010.1, FANhyb_rscf00001626.1.g00002.1, FANhyb_icon00005052_a.1.g00001.1, FANhyb_icon00000491_a.1.g00002.1, FANhyb_icon00006795_a.1.g00001.1, FANhyb_rscf00002972.1.g00001.1, FANhyb_rscf00000045.1.g00021.1, FANhyb_icon00005046_a.1.g00001.1, FANhyb_icon19677357_s.1.g00001.1, FANhyb_rscf00000168.1.g00002.1, FANhyb_rscf00002202.1.g00001.1, FANhyb_rscf00002357.1.g00001.1, FANhyb_rscf00000026.1.g00004.1, FANhyb_rscf00000270.1.g00006.1, FANhyb_rscf00000518.1.g00002.1, FANhyb_rscf00002267.1.g00002.1, FANhyb_rscf00000528.1.g00004.1, FANhyb_icon00002107_a.1.g00001.1, FANhyb_rscf00000220.1.g00007.1, FANhyb_rscf00000560.1.g00001.1, FANhyb_rscf00000864.1.g00004.1, FANhyb_rscf00000051.1.g00011.1,
FANhyb_rscf00005744.1.g00001.1, FANhyb_rscf00000331.1.g00009.1, FANhyb_rscf00000329.1.g00012.1, FANhyb_rscf00000005.1.g00028.1, FANhyb_icon00026767_a.1.g00001.1, FANhyb_rscf00005488.1.g00001.1, FANhyb_rscf00000193.1.g00012.1, FANhyb_icon00020898_a.1.g00001.1, FANhyb_icon00034851_a.1.g00001.1, FANhyb_rscf00001360.1.g00001.1, FANhyb_icon00018516_a.1.g00001.1, FANhyb_rscf00000028.1.g00001.1, FANhyb_rscf00000744.1.g00007.1, FANhyb_icon00003593_a.1.g00001.1, FANhyb_rscf00000518.1.g00004.1, FANhyb_rscf00000012.1.g00002.1, FANhyb_rscf00000984.1.g00002.1, FANhyb_rscf00000091.1.g00004.1, FANhyb_rscf00000001.1.g00022.1, FANhyb_icon18742017_o.1.g00001.1, FANhyb_icon00001623_a.1.g00001.1, FANhyb_rscf00000098.1.g00025.1, FANhyb_rscf00000235.1.g00020.1, FANhyb_rscf00000455.1.g00002.1, FANhyb_icon00001124_a.1.g00001.1,
FANhyb_rscf00000200.1.g00007.1, FANhyb_rscf00000636.1.g00004.1, FANhyb_rscf00000267.1.g00009.1, FANhyb_rscf00000912.1.g00005.1, FANhyb_icon00003938_a.1.g00001.1, FANhyb_icon00001261_a.1.g00001.1, FANhyb_icon00000375_a.1.g00001.1, FANhyb_rscf00001374.1.g00002.1, FANhyb_icon00000340_a.1.g00001.1, FANhyb_icon00000999_a.1.g00001.1, FANhyb_rscf00000177.1.g00013.1, FANhyb_rscf00000230.1.g00012.1, FANhyb_rscf00003468.1.g00001.1, FANhyb_rscf00003574.1.g00001.1, FANhyb_rscf00000198.1.g00001.1, FANhyb_icon00000134_a.1.g00001.1, FANhyb_rscf00000041.1.g00025.1, FANhyb_icon00000635_a.1.g00001.1, FANhyb_icon00007545_a.1.g00001.1, FANhyb_rscf00005991.1.g00001.1, FANhyb_icon00040644_a.1.g00001.1, FANhyb_rscf00002213.1.g00002.1, FANhyb_icon00003847_a.1.g00001.1, FANhyb_rscf00000048.1.g00017.1, FANhyb_rscf00003151.1.g00002.1,
FANhyb_rscf00000312.1.g00001.1, FANhyb_rscf00000028.1.g00020.1, FANhyb_rscf00000839.1.g00003.1, FANhyb_rscf00004202.1.g00002.1, FANhyb_icon00005664_a.1.g00001.1, FANhyb_icon19919885_s.1.g00001.1, FANhyb_rscf00002694.1.g00001.1, FANhyb_icon00025070_a.1.g00001.1, FANhyb_icon00006641_a.1.g00001.1, FANhyb_rscf00000097.1.g00001.1, FANhyb_rscf00003074.1.g00001.1, FANhyb_rscf00000007.1.g00031.1, FANhyb_rscf00000852.1.g00001.1, FANhyb_icon15179229_s.1.g00001.1, FANhyb_rscf00002445.1.g00001.1, FANhyb_rscf00000629.1.g00006.1, FANhyb_rscf00000228.1.g00008.1, FANhyb_rscf00003208.1.g00001.1, FANhyb_rscf00000134.1.g00003.1, FANhyb_icon00015118_a.1.g00001.1, FANhyb_rscf00001033.1.g00004.1, FANhyb_rscf00000114.1.g00011.1, FANhyb_rscf00000681.1.g00007.1, FANhyb_rscf00000249.1.g00011.1, FANhyb_rscf00000251.1.g00007.1,
FANhyb_rscf00000054.1.g00008.1, FANhyb_icon00003344_a.1.g00001.1, FANhyb_rscf00001066.1.g00004.1, FANhyb_rscf00003038.1.g00003.1, FANhyb_rscf00000323.1.g00011.1, FANhyb_rscf00000342.1.g00005.1, FANhyb_rscf00000035.1.g00025.1, FANhyb_rscf00000128.1.g00006.1, FANhyb_rscf00000001.1.g00002.1, FANhyb_rscf00003845.1.g00001.1, FANhyb_icon00025184_a.1.g00001.1, FANhyb_icon00004154_a.1.g00001.1, FANhyb_rscf00000374.1.g00006.1, FANhyb_rscf00006354.1.g00001.1, FANhyb_rscf00000925.1.g00006.1, FANhyb_rscf00000623.1.g00007.1, FANhyb_rscf00000995.1.g00004.1, FANhyb_rscf00000122.1.g00010.1, FANhyb_rscf00004165.1.g00001.1, FANhyb_icon00026139_a.1.g00001.1, FANhyb_rscf00001724.1.g00004.1, FANhyb_rscf00000663.1.g00007.1, FANhyb_rscf00000997.1.g00003.1, FANhyb_rscf00000473.1.g00002.1, FANhyb_icon00012107_a.1.g00001.1,
FANhyb_rscf00000164.1.g00013.1, FANhyb_icon00028857_a.1.g00001.1, FANhyb_rscf00000526.1.g00001.1, FANhyb_rscf00001277.1.g00002.1, FANhyb_rscf00000046.1.g00011.1, FANhyb_rscf00000496.1.g00007.1, FANhyb_rscf00000212.1.g00008.1, FANhyb_rscf00001397.1.g00005.1, FANhyb_icon00026091_a.1.g00001.1, FANhyb_rscf00000780.1.g00008.1, FANhyb_rscf00000027.1.g00012.1, FANhyb_rscf00000280.1.g00010.1, FANhyb_rscf00006247.1.g00001.1, FANhyb_icon00053630_a.1.g00001.1, FANhyb_icon00011283_a.1.g00001.1, FANhyb_rscf00001876.1.g00002.1, FANhyb_rscf00002001.1.g00001.1, FANhyb_icon00000683_a.1.g00001.1, FANhyb_rscf00005095.1.g00001.1, FANhyb_rscf00000784.1.g00005.1, FANhyb_rscf00001596.1.g00001.1, FANhyb_icon00001798_a.1.g00001.1, FANhyb_rscf00003019.1.g00002.1, FANhyb_rscf00000582.1.g00003.1, FANhyb_rscf00004552.1.g00001.1,
FANhyb_rscf00000327.1.g00001.1, FANhyb_rscf00002894.1.g00002.1, FANhyb_rscf00001139.1.g00002.1, FANhyb_rscf00000353.1.g00009.1, FANhyb_icon00020830_a.1.g00001.1, FANhyb_icon00000080_a.1.g00002.1, FANhyb_rscf00005770.1.g00001.1, FANhyb_rscf00001231.1.g00005.1, FANhyb_icon00002755_a.1.g00001.1, FANhyb_icon00010538_a.1.g00001.1, FANhyb_rscf00006960.1.g00001.1, FANhyb_icon20268159_s.1.g00001.1, FANhyb_rscf00000753.1.g00005.1, FANhyb_rscf00001655.1.g00004.1, FANhyb_rscf00000499.1.g00003.1, FANhyb_rscf00004050.1.g00001.1, FANhyb_icon00005578_a.1.g00001.1, FANhyb_rscf00000203.1.g00012.1, FANhyb_rscf00007306.1.g00001.1, FANhyb_rscf00000622.1.g00002.1, FANhyb_rscf00000036.1.g00003.1, FANhyb_icon00009241_a.1.g00001.1, FANhyb_icon00008825_a.1.g00001.1, FANhyb_rscf00000451.1.g00001.1, FANhyb_rscf00000466.1.g00005.1,
FANhyb_icon00046738_a.1.g00001.1, FANhyb_icon00009298_a.1.g00001.1, FANhyb_rscf00003144.1.g00002.1, FANhyb_rscf00000891.1.g00002.1, FANhyb_rscf00003520.1.g00001.1, FANhyb_rscf00000386.1.g00010.1, FANhyb_icon00048539_a.1.g00001.1, FANhyb_rscf00000222.1.g00006.1, FANhyb_icon00011037_a.1.g00001.1, FANhyb_icon00003144_a.1.g00001.1, FANhyb_icon20674980_s.1.g00001.1, FANhyb_rscf00000943.1.g00003.1, FANhyb_rscf00000468.1.g00003.1, FANhyb_rscf00000318.1.g00006.1, FANhyb_rscf00000222.1.g00012.1, FANhyb_rscf00000059.1.g00005.1, FANhyb_rscf00001993.1.g00002.1, FANhyb_rscf00001495.1.g00003.1, FANhyb_rscf00000056.1.g00011.1, FANhyb_rscf00004096.1.g00001.1, FANhyb_rscf00000313.1.g00012.1, FANhyb_icon19763899_s.1.g00001.1, FANhyb_rscf00000826.1.g00003.1, FANhyb_rscf00000499.1.g00002.1, FANhyb_rscf00005506.1.g00001.1,
FANhyb_rscf00000097.1.g00012.1, FANhyb_rscf00000678.1.g00004.1, FANhyb_icon00001649_a.1.g00001.1, FANhyb_icon00035201_a.1.g00001.1, FANhyb_rscf00006944.1.g00001.1, FANhyb_rscf00000188.1.g00014.1, FANhyb_rscf00000647.1.g00006.1, FANhyb_icon00002471_a.1.g00001.1, FANhyb_rscf00005347.1.g00001.1, FANhyb_rscf00000135.1.g00004.1, FANhyb_rscf00000251.1.g00008.1, FANhyb_rscf00000114.1.g00010.1, FANhyb_rscf00000184.1.g00006.1, FANhyb_rscf00000046.1.g00010.1, FANhyb_rscf00000026.1.g00026.1, FANhyb_rscf00000101.1.g00004.1, FANhyb_rscf00001694.1.g00001.1, FANhyb_rscf00000069.1.g00011.1, FANhyb_icon00004457_a.1.g00001.1, FANhyb_rscf00005982.1.g00001.1, FANhyb_rscf00005048.1.g00001.1, FANhyb_rscf00001488.1.g00003.1, FANhyb_rscf00000317.1.g00006.1, FANhyb_rscf00000008.1.g00031.1, FANhyb_rscf00000182.1.g00002.1,
FANhyb_rscf00000009.1.g00026.1, FANhyb_rscf00004890.1.g00001.1, FANhyb_rscf00001597.1.g00003.1, FANhyb_icon00033085_a.1.g00001.1, FANhyb_rscf00000900.1.g00002.1, FANhyb_rscf00004790.1.g00001.1, FANhyb_rscf00001974.1.g00001.1, FANhyb_icon00040578_a.1.g00001.1, FANhyb_rscf00000197.1.g00002.1, FANhyb_rscf00000219.1.g00002.1, FANhyb_rscf00000082.1.g00020.1, FANhyb_rscf00000434.1.g00003.1, FANhyb_rscf00000832.1.g00002.1, FANhyb_icon00006035_a.1.g00001.1, FANhyb_icon00007518_a.1.g00001.1, FANhyb_icon00011013_a.1.g00001.1, FANhyb_rscf00000150.1.g00007.1, FANhyb_rscf00002491.1.g00001.1, FANhyb_icon00046996_a.1.g00001.1, FANhyb_rscf00004560.1.g00001.1, FANhyb_icon00010060_a.1.g00001.1, FANhyb_rscf00001751.1.g00003.1, FANhyb_rscf00001046.1.g00003.1, FANhyb_rscf00006123.1.g00001.1, FANhyb_rscf00000143.1.g00005.1,
FANhyb_rscf00005802.1.g00001.1, FANhyb_rscf00000074.1.g00015.1, FANhyb_rscf00001897.1.g00001.1, FANhyb_rscf00000597.1.g00004.1, FANhyb_rscf00002692.1.g00001.1, FANhyb_rscf00002117.1.g00001.1, FANhyb_rscf00000008.1.g00043.1, FANhyb_icon00003783_a.1.g00001.1, FANhyb_rscf00000758.1.g00001.1, FANhyb_icon00000419_a.1.g00001.1, FANhyb_rscf00000255.1.g00004.1, FANhyb_rscf00000014.1.g00021.1, FANhyb_rscf00000274.1.g00003.1, FANhyb_rscf00006115.1.g00002.1, FANhyb_icon00004194_a.1.g00001.1, FANhyb_icon00002439_a.1.g00001.1, FANhyb_rscf00000173.1.g00016.1, FANhyb_rscf00000425.1.g00013.1, FANhyb_rscf00000532.1.g00003.1, FANhyb_rscf00000005.1.g00051.1, FANhyb_rscf00000446.1.g00011.1, FANhyb_rscf00000565.1.g00002.1, FANhyb_rscf00000280.1.g00001.1, FANhyb_rscf00005254.1.g00001.1, FANhyb_rscf00001301.1.g00001.1,
FANhyb_rscf00000951.1.g00005.1, FANhyb_rscf00000081.1.g00022.1, FANhyb_rscf00000055.1.g00015.1, FANhyb_icon00047898_a.1.g00001.1, FANhyb_rscf00004258.1.g00002.1, FANhyb_icon00021269_a.1.g00001.1, FANhyb_rscf00001088.1.g00001.1, FANhyb_rscf00001341.1.g00002.1, FANhyb_icon00045558_a.1.g00001.1, FANhyb_icon00000254_a.1.g00001.1, FANhyb_rscf00003459.1.g00001.1, FANhyb_icon00043677_a.1.g00001.1, FANhyb_rscf00001619.1.g00003.1, FANhyb_rscf00001214.1.g00005.1, FANhyb_rscf00002589.1.g00002.1, FANhyb_rscf00001462.1.g00001.1, FANhyb_rscf00000004.1.g00033.1, FANhyb_rscf00000240.1.g00004.1, FANhyb_rscf00000689.1.g00002.1, FANhyb_rscf00003067.1.g00002.1, FANhyb_rscf00002889.1.g00001.1, FANhyb_rscf00000320.1.g00009.1, FANhyb_rscf00000157.1.g00013.1, FANhyb_icon20422127_s.1.g00001.1, FANhyb_rscf00001122.1.g00006.1,
FANhyb_icon00011350_a.1.g00001.1, FANhyb_rscf00000995.1.g00003.1, FANhyb_rscf00003295.1.g00001.1, FANhyb_rscf00000302.1.g00005.1, FANhyb_icon19752023_s.1.g00001.1, FANhyb_rscf00000041.1.g00021.1, FANhyb_rscf00001615.1.g00004.1, FANhyb_icon00010845_a.1.g00001.1, FANhyb_rscf00001356.1.g00001.1, FANhyb_icon00000430_a.1.g00001.1, FANhyb_rscf00002781.1.g00001.1, FANhyb_rscf00000438.1.g00005.1, FANhyb_rscf00000484.1.g00008.1, FANhyb_rscf00000695.1.g00007.1, FANhyb_rscf00000011.1.g00024.1, FANhyb_icon00003345_a.1.g00001.1, FANhyb_icon00000750_a.1.g00001.1, FANhyb_icon00005592_a.1.g00001.1, FANhyb_icon00010132_a.1.g00001.1, FANhyb_icon00011903_a.1.g00001.1, FANhyb_rscf00004643.1.g00001.1, FANhyb_rscf00000317.1.g00004.1, FANhyb_rscf00001415.1.g00001.1, FANhyb_icon00005642_a.1.g00001.1, FANhyb_rscf00000241.1.g00003.1,
FANhyb_icon00013413_a.1.g00001.1, FANhyb_rscf00000021.1.g00033.1, FANhyb_rscf00000149.1.g00001.1, FANhyb_rscf00000168.1.g00003.1, FANhyb_rscf00000190.1.g00008.1, FANhyb_rscf00000136.1.g00005.1, FANhyb_rscf00004942.1.g00001.1, FANhyb_rscf00000010.1.g00036.1, FANhyb_rscf00000872.1.g00003.1, FANhyb_rscf00001494.1.g00001.1, FANhyb_rscf00003153.1.g00002.1, FANhyb_rscf00005813.1.g00001.1, FANhyb_rscf00000966.1.g00002.1, FANhyb_rscf00000535.1.g00005.1, FANhyb_icon00003072_a.1.g00001.1, FANhyb_rscf00000168.1.g00013.1, FANhyb_icon00007408_a.1.g00001.1, FANhyb_rscf00000006.1.g00033.1, FANhyb_rscf00000981.1.g00002.1, FANhyb_rscf00002290.1.g00002.1, FANhyb_rscf00001674.1.g00001.1, FANhyb_icon00001402_a.1.g00001.1, FANhyb_icon00001126_a.1.g00001.1, FANhyb_rscf00000246.1.g00008.1, FANhyb_rscf00007288.1.g00001.1,
FANhyb_icon00015649_a.1.g00001.1, FANhyb_rscf00000323.1.g00005.1, FANhyb_rscf00004945.1.g00001.1, FANhyb_rscf00000967.1.g00001.1, FANhyb_rscf00000024.1.g00009.1, FANhyb_rscf00000890.1.g00004.1, FANhyb_rscf00002467.1.g00001.1
